Organism: Subtercola boreus. Proteins placed by automatic annotation (unreviewed entries).

Sub-pathway: sn-glycerol 3-phosphate from glycerol
Step 1 of 1: glycerol kinase (EC 2.7.1.30). Genes: glpK (B7R54_16220, A0A3E0VM92)
  glycerol + ATP = sn-glycerol 3-phosphate + ADP + H(+) [RHEA:21644]

Pathway: glycerol degradation via glycerol kinase pathway (polyol metabolism) in Subtercola boreus.
